Urea cycle in Scopulibacillus darangshiensis

Class: Nitrogen metabolism. Proteins placed by automatic annotation (unreviewed entries).

Sub-pathway: L-ornithine and urea from L-arginine
Step 1 of 1: arginase (EC 3.5.3.1). Genes: EV207_11542 (A0A4R2P2L2), EV207_105167 (A0A4R2P8K1)
  L-arginine + H2O = urea + L-ornithine [RHEA:20569]
